betulinate biosynthesis

Organism: Corchorus capsularis
Source: CcapsularisCyc enzyme list, placed on PMN pathways by enzyme name (computationally predicted pathway/genome database)

Steps:
1. lupeol + NADPH + dioxygen + H+ => betulin + NADP+ + H2O (EC 1.14.13; RXN-13497)
   enzyme: beta-amyrin 28-monooxygenase, encoded by CCACVL1_08533, CCACVL1_31002, CCACVL1_01902, CCACVL1_07301, CCACVL1_00019, CCACVL1_21043, CCACVL1_21044, CCACVL1_11510, CCACVL1_11512, CCACVL1_05209, CCACVL1_01157, CCACVL1_09628
2. betulin + NADPH + H+ + dioxygen => betulinic aldehyde + NADP+ + 2 H2O (EC 1.14.19; RXN-13498)
   enzyme: beta-amyrin 28-monooxygenase, encoded by CCACVL1_08533, CCACVL1_31002, CCACVL1_01902, CCACVL1_07301, CCACVL1_00019, CCACVL1_21043, CCACVL1_21044, CCACVL1_11510, CCACVL1_11512, CCACVL1_05209, CCACVL1_01157, CCACVL1_09628
3. betulinic aldehyde + NADPH + dioxygen => betulinate + NADP+ + H2O (EC 1.14.13; RXN-13499)
   enzyme: beta-amyrin 28-monooxygenase, encoded by CCACVL1_08533, CCACVL1_31002, CCACVL1_01902, CCACVL1_07301, CCACVL1_00019, CCACVL1_21043, CCACVL1_21044, CCACVL1_11510, CCACVL1_11512, CCACVL1_05209, CCACVL1_01157, CCACVL1_09628

Genes (12): CCACVL1_08533, CCACVL1_31002, CCACVL1_01902, CCACVL1_07301, CCACVL1_00019, CCACVL1_21043, CCACVL1_21044, CCACVL1_11510, CCACVL1_11512, CCACVL1_05209, CCACVL1_01157, CCACVL1_09628

Identifier: PWY-7067
Pathway class: Triterpenoid Biosynthesis
Linked pathways: lupeol -> lupeol biosynthesis
Evidence in the reference record: computational

Summary (from the reference record of this pathway):
Betulinate is a hydroxyl pentacyclic triterpenoic acid that occurs naturally in many plants. As many other triterpenoids betulinate (betulinic acid) has been reported to exhibit a variety of pharmacological effects such as cytotoxic activity [PMID 18835348], activation of insulin secretion in pancreatic β-cells [PMID 14733500], anti-human immunodeficiency virus (HIV) activities [PMID 19520182] and antitumor activity [PMID 20075711] by inducing apoptosis in tumor cells [PMID 15802021]. The cyclization of 2,3-oxidosqualene to form lupeol in this pathway is catalyzed by a oxidosqualene cyclase (lupeol synthase) (see lupeol biosynthesis). A microsomal cytochrome P450-dependent oxidase (CYP716A12) catalyzes a series of oxidation reactions at C-28 of the lupeol backbone which results in the formation of betulinate through the intermediates betulin and probably betulinic aldehyde. The multifunctional lupeol 28-oxidase (CYP716A12) was not only able to carry out the three sequential oxidation steps from lupeol towards betulinate but was also found to catalyze the three-step-oxidation of both α-amyrin to form ursolate (acting as α-amyrin 28-oxidase, see ursolate biosynthesis) and β-amyrin to biosynthesize oleanolate (acting as β-amyrin 28-oxidase, see oleanolate biosynthesis) [PMID 22039103]. Besides the multifunctional Medicago lupeol 28-oxidase another cytochrome P450-dependent oxidase (CYP716A15) has been identified in Vitis vinifera through coexpression analysis and shown to catalyze the same series of oxidations on C-28 of the lupeol core structure to form betulinate [PMID 22039103]. Such multifunctional cytochrome P450's functionalizing substrate backbones with a series of oxidative steps have also been reported in the formation of another triterpenoid, i.e. glycyrrhetinate (see glycyrrhetinate biosynthesis) where β-amyrin 11-oxidase (CYP88D6) and 11-oxo-β-amyrin 30-oxidase (CYP72A154) have been shown to carry out a sequential two (on C-11) and three-step substrate oxidation (on C-30), respectively [PMID 18779566] [PMID 22128119].
